Dimethylallyl diphosphate biosynthesis in Desulfocurvibacter africanus subsp. africanus str. Walvis Bay

Class: Isoprenoid biosynthesis. Proteins placed by automatic annotation (unreviewed entries).

Sub-pathway: dimethylallyl diphosphate from (2E)-4-hydroxy-3-methylbutenyl diphosphate
Step 1 of 1: 4-hydroxy-3-methylbut-2-enyl diphosphate reductase (EC 1.17.7.4). Genes: ispH (Desaf_0184, F3YVF2)
  dimethylallyl diphosphate + 2 oxidized [2Fe-2S]-[ferredoxin] + H2O = (2E)-4-hydroxy-3-methylbut-2-enyl diphosphate + 2 reduced [2Fe-2S]-[ferredoxin] + 2 H(+) [RHEA:24825]
  isopentenyl diphosphate + 2 oxidized [2Fe-2S]-[ferredoxin] + H2O = (2E)-4-hydroxy-3-methylbut-2-enyl diphosphate + 2 reduced [2Fe-2S]-[ferredoxin] + 2 H(+) [RHEA:24488]
